Organism: Arabidopsis thaliana
Source: PlantRegMap

Targets from ChIP-seq or literature (2):
PIN1, INO

Regulon: ATS targets
Transcription factor gene: AT5G42630
